Pathway: Pyruvate metabolism - Paraburkholderia edwinii
KEGG pathway pew00620
Organism: Paraburkholderia edwinii (Prokaryotes > Bacteria > Betaproteobacteria > Paraburkholderia)
Genes are placed on KEGG's reference pathway by orthology. The organism may not use every step.
Class: Metabolism > Carbohydrate metabolism

Pyruvate oxidation, pyruvate => acetyl-CoA (module M00307, complete in this genome):
(1) Pyruvate + Thiamin diphosphate => 2-(alpha-Hydroxyethyl)thiamine diphosphate. Pyruvate + Thiamin diphosphate <=> 2-(alpha-Hydroxyethyl)thiamine diphosphate + CO2 (R00014, EC 1.2.4.1). Catalysed by pyruvate dehydrogenase E1 component: mdeB (KZJ38_10860), aceE (KZJ38_14260).
(2) 2-(alpha-Hydroxyethyl)thiamine diphosphate + Enzyme N6-(lipoyl)lysine <=> [Dihydrolipoyllysine-residue acetyltransferase] S-acetyldihydrolipoyllysine + Thiamin diphosphate (R03270, EC 1.2.4.1). Catalysed by pyruvate dehydrogenase E1 component: mdeB, aceE.
(3) [Dihydrolipoyllysine-residue acetyltransferase] S-acetyldihydrolipoyllysine <=> Acetyl-CoA + Enzyme N6-(dihydrolipoyl)lysine. Acetyl-CoA + Enzyme N6-(dihydrolipoyl)lysine <=> CoA + [Dihydrolipoyllysine-residue acetyltransferase] S-acetyldihydrolipoyllysine (R02569, EC 2.3.1.12). Catalysed by pyruvate dehydrogenase E2 component (dihydrolipoyllysine-residue acetyltransferase): aceF (KZJ38_14255), KZJ38_35270.
  Alternative to steps 1-3: Pyruvate => Acetyl-CoA. Pyruvate + CoA + NAD+ <=> Acetyl-CoA + CO2 + NADH + H+ (R00209, EC 1.2.1.104). Catalysed by pyruvate dehydrogenase E1 component: mdeB, aceE; dihydrolipoyl dehydrogenase: lpdA (KZJ38_09410), lpdA (KZJ38_14250), KZJ38_33225; pyruvate dehydrogenase E2 component (dihydrolipoyllysine-residue acetyltransferase): aceF, KZJ38_35270.
(4) Enzyme N6-(dihydrolipoyl)lysine <=> Enzyme N6-(lipoyl)lysine. Enzyme N6-(dihydrolipoyl)lysine + NAD+ <=> Enzyme N6-(lipoyl)lysine + NADH + H+ (R07618, EC 1.8.1.4). Catalysed by dihydrolipoyl dehydrogenase: lpdA, KZJ38_33225.

Phosphate acetyltransferase-acetate kinase pathway, acetyl-CoA => acetate (module M00579, complete in this genome):
(1) Acetyl-CoA <=> Acetyl phosphate. Acetyl-CoA + Orthophosphate <=> CoA + Acetyl phosphate (R00230, EC 2.3.1.8). Catalysed by phosphate acetyltransferase: pta (KZJ38_11940), KZJ38_31390.
(2) Acetyl phosphate <=> Acetate. ATP + Acetate <=> ADP + Acetyl phosphate (R00315, EC 2.7.2.1). Catalysed by acetate kinase: KZJ38_31395.

CAM (Crassulacean acid metabolism), dark (module M00168, complete in this genome):
(1) Phosphoenolpyruvate + CO2 => Oxaloacetate. Orthophosphate + Oxaloacetate <=> H2O + Phosphoenolpyruvate + CO2 (R00345, EC 4.1.1.31). Catalysed by phosphoenolpyruvate carboxylase: ppc (KZJ38_15400).
(2) Oxaloacetate <=> (S)-Malate. (S)-Malate + NAD+ <=> Oxaloacetate + NADH + H+ (R00342, EC 1.1.1.37). Catalysed by malate dehydrogenase: KZJ38_36260.

Further reactions:
  (S)-Malate <=> Pyruvate + CO2. (S)-Malate + NADP+ <=> Pyruvate + CO2 + NADPH + H+ (R00216, EC 1.1.1.40). Catalysed by malate dehydrogenase (oxaloacetate-decarboxylating)(NADP+): KZJ38_02765, KZJ38_04220, KZJ38_24290, KZJ38_25310.
  Pyruvate <=> Phosphoenolpyruvate. ATP + Pyruvate + H2O <=> AMP + Phosphoenolpyruvate + Orthophosphate (R00199, EC 2.7.9.2). Catalysed by pyruvate, water dikinase: ppsA (KZJ38_13380).
  Phosphoenolpyruvate => Pyruvate. ATP + Pyruvate <=> ADP + Phosphoenolpyruvate (R00200, EC 2.7.1.40). Catalysed by pyruvate kinase: pyk (KZJ38_20210).
  Acetyl phosphate => Acetate. Acetyl phosphate + H2O <=> Acetate + Orthophosphate (R00317, EC 3.6.1.7). Catalysed by acylphosphatase: KZJ38_23965.
  Acetate <=> Acetyl-CoA. ATP + Acetate + CoA <=> ADP + Acetyl-CoA + Orthophosphate (R00229, EC 6.2.1.13). Catalysed by acetate---CoA ligase (ADP-forming): KZJ38_18860.
  Acetate <=> Acetyl adenylate. ATP + Acetate <=> Diphosphate + Acetyl adenylate (R00316, EC 6.2.1.1). Catalysed by acetyl-CoA synthetase: KZJ38_02495, acs (KZJ38_08705), KZJ38_34430.
  Acetyl adenylate <=> Acetyl-CoA. Acetyl adenylate + CoA <=> AMP + Acetyl-CoA (R00236, EC 6.2.1.1). Catalysed by acetyl-CoA synthetase: KZJ38_02495, acs, KZJ38_34430.
  Acetyl-CoA => Acetoacetyl-CoA. 2 Acetyl-CoA <=> CoA + Acetoacetyl-CoA (R00238, EC 2.3.1.9). Catalysed by acetyl-CoA C-acetyltransferase: KZJ38_00030, KZJ38_10205, KZJ38_10240, KZJ38_26465.
  Acetyl-CoA => (S)-Malate. (S)-Malate + CoA <=> Acetyl-CoA + H2O + Glyoxylate (R00472, EC 2.3.3.9). Catalysed by malate synthase: aceB (KZJ38_13635), KZJ38_17270.
  Pyruvate => Acetate. Pyruvate + Ubiquinone + H2O <=> Acetate + Ubiquinol + CO2 (R03145, EC 1.2.5.1). Catalysed by pyruvate dehydrogenase (quinone): poxB (KZJ38_10925), KZJ38_12775.
  Acetyl-CoA => Malonyl-CoA. ATP + Acetyl-CoA + HCO3- <=> ADP + Orthophosphate + Malonyl-CoA (R00742, EC 6.4.1.2). Catalysed by acetyl-CoA carboxylase, biotin carboxylase subunit: accC (KZJ38_04090); acetyl-CoA carboxylase carboxyl transferase subunit alpha: KZJ38_13830; acetyl-CoA carboxylase carboxyl transferase subunit beta: accD (KZJ38_36170); acetyl-CoA carboxylase biotin carboxyl carrier protein: accB (KZJ38_04095).
  Acetyl-CoA <=> Acetate. Acetyl-CoA + Propanoate <=> Acetate + Propanoyl-CoA (R00928, EC 2.8.3.1). Catalysed by propionate CoA-transferase: KZJ38_28445.
  Acetyl-CoA => alpha-Isopropylmalate. alpha-Isopropylmalate + CoA <=> Acetyl-CoA + 3-Methyl-2-oxobutanoic acid + H2O (R01213, EC 2.3.3.13). Catalysed by 2-isopropylmalate synthase: KZJ38_08300, leuA (KZJ38_21195).
  (R)-Lactate => Pyruvate. (R)-Lactate + 2 Ferricytochrome c <=> Pyruvate + 2 Ferrocytochrome c + 2 H+ (R00197, EC 1.1.2.4). Catalysed by D-lactate dehydrogenase (cytochrome): KZJ38_04705.
  (R)-Lactate <=> Pyruvate. (R)-Lactate + NAD+ <=> Pyruvate + NADH + H+ (R00704, EC 1.1.1.28). Catalysed by D-lactate dehydrogenase: KZJ38_05225.
  Phosphoenolpyruvate => Pyruvate. Nucleoside triphosphate + Pyruvate <=> NDP + Phosphoenolpyruvate (R02320, EC 2.7.1.40). Catalysed by pyruvate kinase: pyk.
  Oxaloacetate <=> Phosphoenolpyruvate. GTP + Oxaloacetate <=> GDP + Phosphoenolpyruvate + CO2 (R00431, EC 4.1.1.32). Catalysed by phosphoenolpyruvate carboxykinase (GTP): KZJ38_00790.
  Oxaloacetate <=> Phosphoenolpyruvate. ITP + Oxaloacetate <=> IDP + Phosphoenolpyruvate + CO2 (R00726, EC 4.1.1.32). Catalysed by phosphoenolpyruvate carboxykinase (GTP): KZJ38_00790.
  (S)-Malate <=> Fumarate. (S)-Malate <=> Fumarate + H2O (R01082, EC 4.2.1.2). Catalysed by fumarate hydratase, class I: KZJ38_08695; fumarate hydratase, class II: fumC (KZJ38_06700), fumC (KZJ38_24295).
  Fumarate => Succinate. Quinone + Succinate <=> Hydroquinone + Fumarate (R02164, EC 1.3.5.1). Catalysed by succinate dehydrogenase flavoprotein subunit: KZJ38_22680; succinate dehydrogenase iron-sulfur subunit: KZJ38_22705; succinate dehydrogenase subunit C: KZJ38_22700; succinate dehydrogenase subunit D: sdhC (KZJ38_22695).
  Ethanol <=> Acetaldehyde. Ethanol + NADP+ <=> Acetaldehyde + NADPH + H+ (R00746, EC 1.1.1.2). Catalysed by alcohol dehydrogenase (NADP+): KZJ38_23265.
  Acetaldehyde <=> Acetyl-CoA. Acetaldehyde + CoA + NAD+ <=> Acetyl-CoA + NADH + H+ (R00228, EC 1.2.1.10). Catalysed by acetaldehyde dehydrogenase: KZJ38_28100.
  Acetaldehyde <=> Acetate. Acetaldehyde + NAD+ + H2O <=> Acetate + NADH + H+ (R00710, EC 1.2.1.3). Catalysed by aldehyde dehydrogenase (NAD+): KZJ38_04940, KZJ38_15370, KZJ38_22610, KZJ38_27330, KZJ38_29635, KZJ38_35100, KZJ38_13200.
  Acetaldehyde <=> Acetate. Acetaldehyde + NADP+ + H2O <=> Acetate + NADPH + H+ (R00711, EC 1.2.1.-). Catalysed by aldehyde dehydrogenase: KZJ38_00885.
  Ethanol <=> Acetaldehyde. Ethanol + NAD+ <=> Acetaldehyde + NADH + H+ (R00754, EC 1.1.1.1). Catalysed by S-(hydroxymethyl)glutathione dehydrogenase / alcohol dehydrogenase: KZJ38_20105; alcohol dehydrogenase, propanol-preferring: KZJ38_22850.
  (R)-S-Lactoylglutathione => (R)-Lactate. (R)-S-Lactoylglutathione + H2O <=> Glutathione + (R)-Lactate (R01736, EC 3.1.2.6). Catalysed by hydroxyacylglutathione hydrolase: KZJ38_00335, gloB (KZJ38_07625).
  (R)-Lactaldehyde <=> Methylglyoxal. (R)-Lactaldehyde + NAD+ <=> Methylglyoxal + NADH + H+ (R02527, EC 1.1.1.79). Catalysed by glyoxylate/hydroxypyruvate reductase: KZJ38_00105.
  Methylglyoxal => Pyruvate. Methylglyoxal + NAD+ + H2O <=> Pyruvate + NADH + H+ (R00203, EC 1.2.1.22). Catalysed by lactaldehyde dehydrogenase / glycolaldehyde dehydrogenase: aldA (KZJ38_17280).
  (S)-Lactaldehyde => (S)-Lactate. (S)-Lactaldehyde + NAD+ + H2O <=> (S)-Lactate + NADH + H+ (R01446, EC 1.2.1.22). Catalysed by lactaldehyde dehydrogenase / glycolaldehyde dehydrogenase: aldA.
  (R)-S-Lactoylglutathione <=> Methylglyoxal. (R)-S-Lactoylglutathione <=> Glutathione + Methylglyoxal (R02530, EC 4.4.1.5). Catalysed by lactoylglutathione lyase: gloA (KZJ38_20685), KZJ38_27365.
  Ethanol => Acetaldehyde. Ethanol + Ubiquinone <=> Acetaldehyde + Ubiquinol (R09479, EC 1.1.5.5). Catalysed by alcohol dehydrogenase (quinone), cytochrome c subunit: KZJ38_15045, KZJ38_33025.

Other genes on the map:
  KZJ38_06800: D-glycerate dehydrogenase [K00090; EC 1.1.1.79, 1.1.1.81, 1.1.1.215]
  KZJ38_10965: D-glycerate dehydrogenase [K00090; EC 1.1.1.79, 1.1.1.81, 1.1.1.215]
  KZJ38_13070: D-glycerate dehydrogenase [K00090; EC 1.1.1.79, 1.1.1.81, 1.1.1.215]

Modules complete in this genome:
  Phosphate acetyltransferase-acetate kinase pathway, acetyl-CoA => acetate (M00579)
  CAM (Crassulacean acid metabolism), dark (M00168)
  Pyruvate oxidation, pyruvate => acetyl-CoA (M00307)
